# SCGB1A1
Organism: Equus caballus
Protein name: Uteroglobin

Receptors in cell-cell communication lists:
1. CUBN: listed by ConnectomeDB2025; inferred from the human pair; PMID 11278724
2. LOC111770668: listed by ConnectomeDB2025; inferred from the human pair; PMID 16423471
3. LRP2: listed by ConnectomeDB2025; inferred from the human pair; PMID 11278724